TCA cycle in Aliarcobacter butzleri RM4018

Genome GCF_000014025.1 (Campylobacterota); 11 of 16 orthologous groups present.

- GltA, Citrate synthase (COG0372; EC 2.3.3.16): ABU_RS01385 (WP_004510332.1, 381 aa), ABU_RS01550 (WP_004510368.1, 428 aa)
  oxaloacetate + acetyl-CoA + H2O = citrate + CoA + H(+)
- AcnA, Aconitase A (COG1048; EC 4.2.1.3): ABU_RS01390 (WP_004510333.1, 863 aa)
  citrate = D-threo-isocitrate
- AcnB, Aconitase B (COG1049; EC 4.2.1.3): ABU_RS07180 (WP_004509670.1, 858 aa)
  citrate = D-threo-isocitrate
- IcdM, Isocitrate dehydrogenase (COG2838; EC 1.1.1.42): ABU_RS06555 (WP_012012981.1, 730 aa)
  D-threo-isocitrate + NADP(+) = 2-oxoglutarate + CO2 + NADPH
- LeuB, Isocitrate dehydrogenase (COG0473; EC 1.1.1.42): ABU_RS05075 (WP_012012726.1, 355 aa)
  D-threo-isocitrate + NADP(+) = 2-oxoglutarate + CO2 + NADPH
- SdhA, Succinate dehydrogenase, flavoprotein subunit (COG1053; EC 1.3.5.1): ABU_RS01500 (WP_012012145.1, 661 aa)
  a quinone + succinate = fumarate + a quinol
- SdhB/FrdB, Succinate dehydrogenase, Fe-S protein subunit (COG0479; EC 1.3.5.1): ABU_RS01495 (WP_012012144.1, 243 aa)
  a quinone + succinate = fumarate + a quinol
- TtdA, Fumarate hydratase class I, N-terminal domain (COG1951; EC 4.2.1.2): ABU_RS09625 (WP_004511287.1, 497 aa)
  (S)-malate = fumarate + H2O
- FumA, Fumarate hydratase class I, C-terminal domain (COG1838; EC 4.2.1.2): ABU_RS09625 (WP_004511287.1, 497 aa)
  (S)-malate = fumarate + H2O
- FumC, Fumarase hydratase, class II (COG0114; EC 4.2.1.2): ABU_RS03600 (WP_012012484.1, 465 aa)
  (S)-malate = fumarate + H2O
- Mdh, Malate dehydrogenase (COG0039; EC 1.1.1.37): ABU_RS06560 (WP_012012982.1, 314 aa)
  (S)-malate + NAD(+) = oxaloacetate + NADH + H(+)
Not found in this genome: Icd (COG0538), SucA (COG0567), SucD (COG0074), SucC (COG0045), AllD (COG2055)
